Molybdopterin biosynthesis in Psychrobacter piechaudii

Class: Cofactor biosynthesis. Proteins placed by automatic annotation (unreviewed entries).

Member: molybdopterin synthase (EC 2.8.1.12). Genes: moaE (A1232T_00652, A0A1R4GKB2), A1232T_02031 (A0A1R4GYE5)
  2 [molybdopterin-synthase sulfur-carrier protein]-C-terminal-Gly-aminoethanethioate + cyclic pyranopterin phosphate + H2O = molybdopterin + 2 [molybdopterin-synthase sulfur-carrier protein]-C-terminal Gly-Gly + 2 H(+) [RHEA:26333]
Member: molybdopterin molybdotransferase (EC 2.10.1.1). Genes: moeA (A1232T_00658, A0A1R4GKA9)
  adenylyl-molybdopterin + molybdate = Mo-molybdopterin + AMP + H(+) [RHEA:35047]
Member: GTP 3',8-cyclase (EC 4.1.99.22). Genes: moaA (A1232T_00657, A0A1R4GKF7)
  GTP + AH2 + S-adenosyl-L-methionine = (8S)-3',8-cyclo-7,8-dihydroguanosine 5'-triphosphate + 5'-deoxyadenosine + L-methionine + A + H(+) [RHEA:49576]
Member: cyclic pyranopterin monophosphate synthase (EC 4.6.1.17). Genes: moaC (A1232T_00654, A0A1R4GKE9)
  (8S)-3',8-cyclo-7,8-dihydroguanosine 5'-triphosphate = cyclic pyranopterin phosphate + diphosphate [RHEA:49580]
Other members. Genes: moaB (A1232T_00656, A0A1R4GKC7), moaD (A1232T_00653, A0A1R4GKL7)
